A KEGG organism pathway
Organism: Novosphingobium humi (Prokaryotes > Bacteria > Alphaproteobacteria > Novosphingobium)
Genes are placed on KEGG's reference pathway by orthology. The organism may not use every step.
Only part of this genome's gene assignments is listed here.

Reaction sequence 1 (genes listed for only part of it):
Step 1: Acetyl-CoA <=> Acetoacetyl-CoA. 2 Acetyl-CoA <=> CoA + Acetoacetyl-CoA (R00238, EC 2.3.1.9). Catalysed by acetyl-CoA C-acetyltransferase: PQ457_04280, bktB (PQ457_21790).
Step 2: Acetoacetyl-CoA + Acetyl-CoA => (S)-3-Hydroxy-3-methylglutaryl-CoA. Reaction R01978.
Step 3: (S)-3-Hydroxy-3-methylglutaryl-CoA => Acetoacetate + Acetyl-CoA. (S)-3-Hydroxy-3-methylglutaryl-CoA <=> Acetyl-CoA + Acetoacetate (R01360, EC 4.1.3.4). Catalysed by hydroxymethylglutaryl-CoA lyase: PQ457_16695.
Step 4: Acetoacetate <=> (R)-3-Hydroxybutanoate. (R)-3-Hydroxybutanoate + NAD+ <=> Acetoacetate + NADH + H+ (R01361, EC 1.1.1.30). Catalysed by 3-hydroxybutyrate dehydrogenase: PQ457_12265.
Step 5: From the product of step 3: Acetoacetate => Acetone. Reaction R01366.

Further reactions:
- Succinate semialdehyde => Succinate. Succinate semialdehyde + NAD+ + H2O <=> Succinate + NADH + H+ (R00713, EC 1.2.1.16). Catalysed by succinate-semialdehyde dehydrogenase / glutarate-semialdehyde dehydrogenase: PQ457_02325, PQ457_06245, PQ457_16820, PQ457_17185, PQ457_18000, PQ457_18500, PQ457_19565.
- Succinate semialdehyde => Succinate. Succinate semialdehyde + NADP+ + H2O <=> Succinate + NADPH + H+ (R00714, EC 1.2.1.16, 1.2.1.79). Catalysed by succinate-semialdehyde dehydrogenase / glutarate-semialdehyde dehydrogenase: PQ457_02325, PQ457_06245, PQ457_16820, PQ457_17185, PQ457_18000, PQ457_18500, PQ457_19565.
- Acetoacetate <=> Acetoacetyl-CoA. Succinyl-CoA + Acetoacetate <=> Succinate + Acetoacetyl-CoA (R00410, EC 2.8.3.5). Catalysed by 3-oxoacid CoA-transferase subunit A: PQ457_10955, PQ457_21495; 3-oxoacid CoA-transferase subunit B: PQ457_10950, PQ457_21500.
- Succinate <=> Fumarate. Quinone + Succinate <=> Hydroquinone + Fumarate (R02164, EC 1.3.5.1). Catalysed by succinate dehydrogenase flavoprotein subunit: sdhA (PQ457_08855); succinate dehydrogenase iron-sulfur subunit: PQ457_04220; succinate dehydrogenase cytochrome b subunit: sdhC (PQ457_08865); succinate dehydrogenase membrane anchor subunit: sdhD (PQ457_08860).
- (R)-Malate <=> Pyruvate. (R)-Malate + NAD+ <=> Pyruvate + CO2 + NADH + H+ (R00215, EC 1.1.1.83). Catalysed by tartrate dehydrogenase/decarboxylase / D-malate dehydrogenase: PQ457_06240.
- Pyruvate => (S)-2-Acetolactate. (S)-2-Acetolactate + CO2 <=> 2 Pyruvate (R00226, EC 2.2.1.6). Catalysed by acetolactate synthase I/II/III large subunit: ilvB (PQ457_05290), PQ457_09190, PQ457_17170, PQ457_19810; acetolactate synthase I/III small subunit: ilvN (PQ457_05285).
- Pyruvate => Acetyl-CoA. 2 Reduced ferredoxin + Acetyl-CoA + CO2 + 2 H+ <=> 2 Oxidized ferredoxin + Pyruvate + CoA (R01196, EC 1.2.7.11). Catalysed by 2-oxoglutarate/2-oxoacid ferredoxin oxidoreductase subunit alpha: PQ457_08805; 2-oxoglutarate/2-oxoacid ferredoxin oxidoreductase subunit beta: PQ457_08800.
- Butanal => Butanoyl-CoA. Butanal + CoA + NAD+ <=> Butanoyl-CoA + NADH + H+ (R01172, EC 1.2.1.10). Catalysed by acetaldehyde dehydrogenase: PQ457_19190, PQ457_20600.
- Crotonoyl-CoA <=> (S)-3-Hydroxybutanoyl-CoA. (S)-3-Hydroxybutanoyl-CoA <=> Crotonoyl-CoA + H2O (R03026, EC 4.2.1.17). Catalysed by enoyl-CoA hydratase: PQ457_21780.
- (S)-3-Hydroxybutanoyl-CoA <=> Acetoacetyl-CoA. (S)-3-Hydroxybutanoyl-CoA + NAD+ <=> Acetoacetyl-CoA + NADH + H+ (R01975, EC 1.1.1.35). Catalysed by 3-hydroxyacyl-CoA dehydrogenase: PQ457_13815.
- (S)-3-Hydroxybutanoyl-CoA <=> Acetoacetyl-CoA. (S)-3-Hydroxybutanoyl-CoA + NADP+ <=> Acetoacetyl-CoA + NADPH + H+ (R01976, EC 1.1.1.157). Catalysed by 3-hydroxybutyryl-CoA dehydrogenase: PQ457_01560, PQ457_21990.
- (R)-3-Hydroxybutanoyl-CoA <=> Acetoacetyl-CoA. (R)-3-Hydroxybutanoyl-CoA + NADP+ <=> Acetoacetyl-CoA + NADPH + H+ (R01977, EC 1.1.1.36). Catalysed by acetoacetyl-CoA reductase: phbB (PQ457_15350).
- (R)-3-Hydroxybutanoyl-CoA <=> Poly-beta-hydroxybutyrate. n (R)-3-Hydroxybutanoyl-CoA <=> Poly-beta-hydroxybutyrate + n CoA (R04254, EC 2.3.1.304). Catalysed by poly[(R)-3-hydroxyalkanoate] polymerase subunit PhaC: PQ457_01790, PQ457_04660.
- Poly-beta-hydroxybutyrate <=> (R)-3-((R)-3-Hydroxybutanoyloxy)butanoate. Poly-beta-hydroxybutyrate + H2O <=> Poly[(R)-3-hydroxybutanoate]x + (R)-3-((R)-3-Hydroxybutanoyloxy)butanoate (R05118, EC 3.1.1.75). Catalysed by poly(3-hydroxybutyrate) depolymerase: phaZ (PQ457_10455), phaZ (PQ457_15115).
- Maleic acid <=> Fumarate (R01087, EC 5.2.1.1). Catalysed by maleate isomerase: PQ457_16675.
- Succinyl-CoA <=> Succinate. Succinyl-CoA + Acetate <=> Acetyl-CoA + Succinate (R10343, EC 2.8.3.18). Catalysed by succinyl-CoA:acetate CoA-transferase: PQ457_06385.

This pathway is Butanoate metabolism - Novosphingobium humi.
KEGG pathway nhum00650
Class: Metabolism > Carbohydrate metabolism
